Organism: Lutibacter maritimus. Proteins placed by automatic annotation (unreviewed entries).

Sub-pathway: D-alanine from L-alanine
Step 1 of 1: alanine racemase (EC 5.1.1.1). Genes: SAMN04488006_1674 (A0A1I6QAA9)
  L-alanine = D-alanine [RHEA:20249]

Pathway: D-alanine biosynthesis (amino-acid biosynthesis) in Lutibacter maritimus.
